Organism: Salvia hispanica

Inferred computationally, by protein orthology, from the curated rice pathway; names of forms and residue numbers follow that pathway's proteins.

Steps:

(1) betaine-aldehyde dehydrogenase
Equation: BETALD + NAD+ + H2O => BET + NADH
Location: chloroplast
Catalyst: Homologues of BADH2, betaine-aldehyde dehydrogenase (NAD+) activity (EC 1.2.1.8)
Where:
  BETALD = betaine aldehyde
  BET = glycine betaine
  Homologues of BADH2 = any of g23424, g38719

Members (2): g23424, g38719

Name of the pathway: Glycine betaine biosynthesis III
Plant Reactome R-SHI-1119579

Part of: Amino acid biosynthesis